Siroheme biosynthesis in Actinokineospora cianjurensis

Class: Porphyrin-containing compound metabolism. Proteins placed by automatic annotation (unreviewed entries).

Sub-pathway: sirohydrochlorin from precorrin-2
Step 1 of 1: precorrin-2 dehydrogenase (EC 1.3.1.76). Genes: CLV68_5066 (A0A421B0B1)
  precorrin-2 + NAD(+) = sirohydrochlorin + NADH + 2 H(+) [RHEA:15613]
